Trehalose biosynthesis in Variibacter gotjawalensis

Class: Glycan biosynthesis. Proteins placed by automatic annotation (unreviewed entries).

Member: trehalose-phosphatase (EC 3.1.3.12). Genes: otsB (GJW-30_1_02707, A0A0S3PW62)
  alpha,alpha-trehalose 6-phosphate + H2O = alpha,alpha-trehalose + phosphate [RHEA:23420]
Other members. Genes: treZ (GJW-30_1_01378, A0A0S3PSK0)
